# Secondary metabolism > phenolics > flavonoid biosynthesis > polyketide/acetate pathway > acetyl-CoA carboxylase (ACC)

Organism: Panicum hallii
Source: MapMan bin assignment (PLAZA 5.0)

Genes assigned to this bin (2):
- Pahal.7G048600
- Pahal.9G258600

Identifier: 9.2.2.1.4
Parent bin: Secondary metabolism > phenolics > flavonoid biosynthesis > polyketide/acetate pathway
